One subsystem of EMBL GEMs Photobacterium aquae CGMCC 1 12159, a genome-scale metabolic model of Photobacterium aquae CGMCC 1 12159: 14 reactions and 23 genes.
The model file names no subsystems; reactions are grouped by the subsystem or pathway that their identifiers have in BiGG, VMH, KEGG or MetaCyc, so a group may be only a fragment of its pathway.

1. Acetate kinase, EC 2.7.2.15
   Acetate + ATP <-> Acetyl phosphate + ADP  (cytosol)
   Genes: WP_047877450.1 or WP_047880236.1

2. Phosphotransacetylase, EC 2.3.1.8
   Acetyl-CoA + Phosphate <-> Acetyl phosphate + CoA  (cytosol)
   Genes: WP_047877451.1 or WP_047877950.1

3. Acetyl-CoA synthetase, EC 6.2.1.1
   Acetate + ATP + CoA -> Acetyl-CoA + AMP + Diphosphate  (cytosol)
   Genes: WP_047878423.1 or WP_047880017.1 or WP_084722241.1

4. Acetaldehyde dehydrogenase (acetylating), EC 1.2.1.10
   Acetaldehyde + CoA + NAD+ <-> Acetyl-CoA + H+ + NADH  (cytosol)
   Genes: WP_047877287.1 or WP_047878942.1

5. Acetaldehyde dehydrogenase
   Acetyl-CoA + 2 H+ + 2 NADH -> CoA + Ethanol + 2 NAD+  (cytosol)
   Genes: WP_047877287.1

6. Alcohol dehydrogenase (ethanol), EC 1.1.1.71
   Ethanol + NAD+ <-> Acetaldehyde + H+ + NADH  (cytosol)
   Genes: WP_047877287.1 or WP_047878834.1 or WP_047879421.1 or WP_047880796.1 or WP_053062386.1

7. Alcohol dehydrogenase  reverse rxn  acetaldehyde   ethanol, EC 1.1.1.71
   Acetaldehyde + H+ + NADH -> Ethanol + NAD+  (cytosol)
   Genes: WP_047879421.1 or WP_047880796.1

8. Aldose reductase (acetol)
   Acetol + H+ + NADPH -> (S)-Propane-1,2-diol + NADP+  (cytosol)

9. D-lactate dehydrogenase, EC 1.1.1.28
   D-Lactate + NAD+ <-> H+ + NADH + Pyruvate  (cytosol)
   Genes: WP_047877126.1

10. Pyruvate formate lyase, EC 2.3.1.54
   CoA + Pyruvate -> Acetyl-CoA + Formate  (cytosol)
   Genes: WP_047877436.1 or WP_047879655.1 or (WP_047877436.1 and WP_047877437.1) or (WP_047877437.1 and WP_047879655.1) or (WP_047877436.1 and WP_047877437.1 and WP_047879655.1)

11. Pyruvate flavodoxin oxidoreductase, EC 1.2.7.-, 1.2.7.1
   CoA + H+ + Pyruvate + Flavodoxin (oxidized) - obsolete -> Acetyl-CoA + CO2 + Flavodoxin (reduced) - obsolete  (cytosol)
   Genes: (WP_047877347.1 and WP_047880149.1) or (WP_047879664.1 and WP_047880149.1)

12. Pyruvate synthase
   CoA + 2 Flavodoxin semi oxidized + Pyruvate -> Acetyl-CoA + CO2 + 2 Flavodoxin reduced + H+  (cytosol)
   Genes: WP_047880149.1 or (WP_047877347.1 and WP_047880149.1) or (WP_047879664.1 and WP_047880149.1)

13. Sodium transport out via ABC system, EC 3.6.3.15, 3.6.3.7
   ATP [cytosol] + H2O [cytosol] + Sodium [cytosol] -> ADP [cytosol] + H+ [cytosol] + Phosphate [cytosol] + Sodium [extracellular space]
   Genes: WP_047880814.1 and WP_047880815.1

14. Oxaloacetate decarboxylase, EC 4.1.1.3
   H+ + Oxaloacetate -> CO2 + Pyruvate  (cytosol)
   Genes: WP_047876925.1

Genes: WP_047877287.1, WP_047878942.1, WP_047877450.1, WP_047880236.1, WP_047878423.1, WP_047880017.1, WP_084722241.1, WP_047879421.1, WP_047880796.1, WP_047878834.1, WP_053062386.1, WP_047877126.1, WP_047880814.1, WP_047880815.1, WP_047876925.1, WP_047877436.1, WP_047879655.1, WP_047877437.1, WP_047877347.1, WP_047880149.1, WP_047879664.1, WP_047877451.1, WP_047877950.1

Subsystem: Pyruvate metabolism